(R)-pantothenate biosynthesis in Segatella copri DSM 18205

Class: Cofactor biosynthesis. Proteins placed by automatic annotation (unreviewed entries).

Sub-pathway: (R)-pantoate from 3-methyl-2-oxobutanoate
Step 1 of 2: 3-methyl-2-oxobutanoate hydroxymethyltransferase (EC 2.1.2.11). Genes: panB (PREVCOP_03958, D1P9Z7)
  (6R)-5,10-methylene-5,6,7,8-tetrahydrofolate + 3-methyl-2-oxobutanoate + H2O = 2-dehydropantoate + (6S)-5,6,7,8-tetrahydrofolate [RHEA:11824]

Sub-pathway: beta-alanine from L-aspartate
Step 1 of 1: aspartate 1-decarboxylase (EC 4.1.1.11). Genes: panD (PREVCOP_04191, D1PAG6)
  L-aspartate + H(+) = beta-alanine + CO2 [RHEA:19497]

Sub-pathway: (R)-pantothenate from (R)-pantoate and beta-alanine
Step 1 of 1: pantoate--beta-alanine ligase (AMP-forming) (EC 6.3.2.1). Genes: panC (PREVCOP_04192, D1PAG7)
  (R)-pantoate + beta-alanine + ATP = (R)-pantothenate + AMP + diphosphate + H(+) [RHEA:10912]
